Beta-ketoadipate pathway in Streptomyces diastatochromogenes

Class: Aromatic compound metabolism. Proteins placed by automatic annotation (unreviewed entries).

Sub-pathway: 5-oxo-4,5-dihydro-2-furylacetate from catechol
Step 3 of 3: muconolactone Delta-isomerase (EC 5.3.3.4). Genes: BEK98_00305 (A0A233SY22)
  (S)-muconolactone = (4,5-dihydro-5-oxofuran-2-yl)-acetate [RHEA:12348]
